Tetrahydrofolate biosynthesis in Brachybacterium faecium DSM 4810

Class: Cofactor biosynthesis. Proteins placed by automatic annotation (unreviewed entries).

Sub-pathway: 2-amino-4-hydroxy-6-hydroxymethyl-7,8-dihydropteridine diphosphate from 7,8-dihydroneopterin triphosphate
Step 4 of 4: 2-amino-4-hydroxy-6-hydroxymethyldihydropteridine diphosphokinase (EC 2.7.6.3); dihydroneopterin aldolase (EC 4.1.2.25). Genes: Bfae_12830 (C7MC19)
  6-hydroxymethyl-7,8-dihydropterin + ATP = (7,8-dihydropterin-6-yl)methyl diphosphate + AMP + H(+) [RHEA:11412]
  7,8-dihydroneopterin = 6-hydroxymethyl-7,8-dihydropterin + glycolaldehyde [RHEA:10540]

Sub-pathway: 7,8-dihydrofolate from 2-amino-4-hydroxy-6-hydroxymethyl-7,8-dihydropteridine diphosphate and 4-aminobenzoate
Step 1 of 2: dihydropteroate synthase (EC 2.5.1.15). Genes: Bfae_12820 (C7MC18)
  (7,8-dihydropterin-6-yl)methyl diphosphate + 4-aminobenzoate = 7,8-dihydropteroate + diphosphate [RHEA:19949]

Sub-pathway: 5,6,7,8-tetrahydrofolate from 7,8-dihydrofolate
Step 1 of 1: dihydrofolate reductase (EC 1.5.1.3). Genes: Bfae_29380 (C7MA29)
  (6S)-5,6,7,8-tetrahydrofolate + NADP(+) = 7,8-dihydrofolate + NADPH + H(+) [RHEA:15009]

Not placed at a step:
Other members. Genes: Bfae_26890 (C7MH13)
